Ribosome - Candidatus Methanospirare jalkutatii
KEGG pathway mjk03010
Organism: Candidatus Methanospirare jalkutatii (Prokaryotes > Archaea > Methanobacteriota > Methanospirare)
Genes are placed on KEGG's reference pathway by orthology. The organism may not use every step.
Only part of this genome's gene assignments is listed here.
Class: Genetic Information Processing > Translation

Genes:
- rplJ (N2V74_01645): large subunit ribosomal protein L10e [K02866]
- rplJ (N2V74_04215): large subunit ribosomal protein L10e [K02866]
- N2V74_04965: 50S ribosomal protein L14 [K02874]
- N2V74_07170: 50S ribosomal protein L18e [K02883]
- N2V74_06605: 50S ribosomal protein L22 [K02890]
- rplX (N2V74_00645): large subunit ribosomal protein L24 [K02895]
- rplX (N2V74_05215): large subunit ribosomal protein L24 [K02895]
- rpmC (N2V74_06415): large subunit ribosomal protein L29 [K02904]
- N2V74_07990: ribosomal L7Ae/L30e/S12e/Gadd45 family protein [K02908]
- N2V74_04465: 50S ribosomal protein L37ae [K02921]
- N2V74_05230: 30S ribosomal protein S15 [K02956]
- N2V74_06400: 30S ribosomal protein S17 [K02961]
- N2V74_06610: 30S ribosomal protein S19 [K02965]
- rpsB (N2V74_02170): small subunit ribosomal protein S2 [K02967]
- rpsB (N2V74_03690): small subunit ribosomal protein S2 [K02967]
- N2V74_00040: 30S ribosomal protein S3ae [K02984]
- N2V74_04700: 30S ribosomal protein S6e [K02991]
- N2V74_07975: 30S ribosomal protein S7 [K02992]
- N2V74_06435: 30S ribosomal protein S8 [K02994]
